MapMan bin: Protein biosynthesis > ribosome biogenesis > large ribosomal subunit (LSU) > LSU proteome > component RPL19
Species: Acer truncatum
Database: MapMan bin assignment (PLAZA 5.0)
Identifier: 17.1.2.1.20
Parent bin: Protein biosynthesis > ribosome biogenesis > large ribosomal subunit (LSU) > LSU proteome

Genes assigned to this bin (3):
- Atru.chr11.2674
- Atru.chr4.2917
- Atru.chr5.1088
